One subsystem of EMBL GEMs Rickettsia bellii RML369 C, a genome-scale metabolic model of Rickettsia bellii RML369 C: 6 reactions and 2 genes.
The model file names no subsystems; reactions are grouped by the subsystem or pathway that their identifiers have in BiGG, VMH, KEGG or MetaCyc, so a group may be only a fragment of its pathway.

- 2-Oxoglutarate + L-Phenylalanine <=> L-Glutamate + Phenylpyruvate in the cytosol. Phenylalanine transaminase (EC 2.6.1.9), encoded by WP_011477983.1 or WP_041804677.1.
- 2-Oxoglutarate + L-Tyrosine <=> 3-(4-Hydroxyphenyl)pyruvate + L-Glutamate in the cytosol. Tyrosine transaminase (EC 2.6.1.1, 2.6.1.5, 2.6.1.57), encoded by WP_011477983.1.
- CoA + Phenylpyruvate + Ferredoxin (oxidized form 4:2) <=> CO2 + H+ + Phenylacetyl-CoA + Ferredoxin (reduced form 4:2) in the cytosol. Indolepyruvate ferredoxin oxidoreductase (phenylpyvurate), no gene assigned.
- ATP + Shikimate => ADP + H+ + Shikimate 5-phosphate in the cytosol. Shikimate kinase (EC 2.7.1.71), no gene assigned.
- Phosphoenolpyruvate + Shikimate 5-phosphate <=> 5-O-(1-Carboxyvinyl)-3-phosphoshikimate + Phosphate in the cytosol. 3-phosphoshikimate 1-carboxyvinyltransferase (EC 2.5.1.19), no gene assigned.
- 5-O-(1-Carboxyvinyl)-3-phosphoshikimate => Chorismate + Phosphate in the cytosol. Chorismate synthase (EC 4.2.3.5), no gene assigned.

Subsystem: Tyrosine, Tryptophan, and Phenylalanine Metabolism